A KEGG organism pathway
Organism: Planococcus shixiaomingii (Prokaryotes > Bacteria > Bacilli > Planococcus)
Derived from the reference map by orthology, which does not show that the pathway is active here.
Only part of this genome's gene assignments is listed here.

Reaction sequence 1 (genes listed for only part of it):
Step 1: Pyruvate => (R)-2-Methylmalate. Reaction R07399.
Step 2: (R)-2-Methylmalate <=> 2-Methylmaleate. (R)-2-Methylmalate <=> 2-Methylmaleate + H2O (R03896, EC 4.2.1.35). Catalysed by 3-isopropylmalate/(R)-2-methylmalate dehydratase large subunit: leuC (QWY21_00655); 3-isopropylmalate/(R)-2-methylmalate dehydratase small subunit: leuD (QWY21_00660).
Step 3: 2-Methylmaleate <=> D-erythro-3-Methylmalate. 2-Methylmaleate + H2O <=> D-erythro-3-Methylmalate (R03898, EC 4.2.1.35). Catalysed by 3-isopropylmalate/(R)-2-methylmalate dehydratase large subunit: leuC; 3-isopropylmalate/(R)-2-methylmalate dehydratase small subunit: leuD.
Step 4: D-erythro-3-Methylmalate <=> 2-Oxobutanoate. 2-Oxobutanoate + CO2 + NADH + H+ <=> D-erythro-3-Methylmalate + NAD+ (R00994, EC 1.1.1.85). Catalysed by 3-isopropylmalate dehydrogenase: leuB (QWY21_00650).

Further reactions:
- Pyruvate => (S)-2-Acetolactate. (S)-2-Acetolactate + CO2 <=> 2 Pyruvate (R00226, EC 2.2.1.6). Catalysed by acetolactate synthase I/II/III large subunit: ilvB (QWY21_00630), QWY21_10385; acetolactate synthase I/III small subunit: ilvN (QWY21_00635).
- Itaconate <=> Itaconyl-CoA. ATP + Itaconate + CoA <=> ADP + Orthophosphate + Itaconyl-CoA (R02404, EC 6.2.1.5). Catalysed by succinyl-CoA synthetase alpha subunit: sucD (QWY21_12715); succinyl-CoA synthetase beta subunit: sucC (QWY21_12720).

The pathway described above: C5-Branched dibasic acid metabolism - Planococcus shixiaomingii
KEGG pathway pshx00660
Class: Metabolism > Carbohydrate metabolism
